Biotin biosynthesis in Legionella israelensis

Class: Cofactor biosynthesis. Proteins placed by automatic annotation (unreviewed entries).

Sub-pathway: 7,8-diaminononanoate from 8-amino-7-oxononanoate (SAM route)
Step 1 of 1: adenosylmethionine--8-amino-7-oxononanoate transaminase (EC 2.6.1.62). Genes: bioA (Lisr_1570, A0A0W0VMS7)
  (8S)-8-amino-7-oxononanoate + S-adenosyl-L-methionine = S-adenosyl-4-methylsulfanyl-2-oxobutanoate + (7R,8S)-7,8-diammoniononanoate [RHEA:16861]

Sub-pathway: biotin from 7,8-diaminononanoate
Step 1 of 2: dethiobiotin synthase (EC 6.3.3.3). Genes: bioD (Lisr_1566, A0A0W0VMV8)
  (7R,8S)-7,8-diammoniononanoate + CO2 + ATP = (4R,5S)-dethiobiotin + ADP + phosphate + 3 H(+) [RHEA:15805]
Step 2 of 2: biotin synthase (EC 2.8.1.6). Genes: bioB (Lisr_1569, A0A0W0VMW8)
  (4R,5S)-dethiobiotin + (sulfur carrier)-SH + 2 reduced [2Fe-2S]-[ferredoxin] + 2 S-adenosyl-L-methionine = (sulfur carrier)-H + biotin + 2 5'-deoxyadenosine + 2 L-methionine + 2 oxidized [2Fe-2S]-[ferredoxin] [RHEA:22060]

Not placed at a step:
Member: malonyl-[acyl-carrier protein] O-methyltransferase (EC 2.1.1.197). Genes: bioC (Lisr_0274, A0A0W0WNI5)
  malonyl-[ACP] + S-adenosyl-L-methionine = malonyl-[ACP] methyl ester + S-adenosyl-L-homocysteine [RHEA:17105]
